DNA replication - Ruminiclostridium herbifermentans
KEGG pathway rher03030
Organism: Ruminiclostridium herbifermentans (Prokaryotes > Bacteria > Clostridia > Ruminiclostridium)
Derived from the reference map by orthology, which does not show that the pathway is active here.
Class: Genetic Information Processing > Replication and repair

Genes
  EHE19_013185: DNA polymerase III subunit alpha [K02337; EC 2.7.7.7]
  polC (EHE19_018230): DNA polymerase III subunit alpha [K03763; EC 2.7.7.7]
  dnaX (EHE19_017885): DNA polymerase III subunit gamma/tau [K02343; EC 2.7.7.7]
  holB (EHE19_001080): DNA polymerase III subunit delta' [K02341; EC 2.7.7.7]
  holA (EHE19_011645): DNA polymerase III subunit delta [K02340; EC 2.7.7.7]
  EHE19_000010: DNA polymerase III subunit beta [K02338; EC 2.7.7.7]
  dnaB (EHE19_000610): replicative DNA helicase [K02314; EC 5.6.2.3]
  EHE19_010805: DNA primase [K02316; EC 2.7.7.101]
  EHE19_000565: single-stranded DNA-binding protein [K03111]
  EHE19_002570: single-stranded DNA-binding protein [K03111]
  rnhA (EHE19_010335): ribonuclease HI [K03469; EC 3.1.26.4]
  EHE19_010415: ribonuclease HII [K03470; EC 3.1.26.4]
  polA (EHE19_008145): DNA polymerase I [K02335; EC 2.7.7.7]
  ligA (EHE19_008575): NAD-dependent DNA ligase LigA [K01972; EC 6.5.1.2]
